A KEGG organism pathway
Organism: Micrococcus sp. KBS0714 (Prokaryotes > Bacteria > Actinomycetota > Micrococcus)
Derived from the reference map by orthology, which does not show that the pathway is active here.

Reactions:
- L-Aspartate => 4-Phospho-L-aspartate. ATP + L-Aspartate <=> ADP + 4-Phospho-L-aspartate (R00480, EC 2.7.2.4). Catalysed by aspartate kinase: B1A86_00001095.
- Sulfate => Adenylyl sulfate. ATP + Sulfate <=> Diphosphate + Adenylyl sulfate (R00529, EC 2.7.7.4). Catalysed by sulfate adenylyltransferase subunit 1: B1A86_00004935; sulfate adenylyltransferase subunit 2: cysD (B1A86_00004930).
- Pyruvate + L-Aspartate 4-semialdehyde => (2S,4S)-4-Hydroxy-2,3,4,5-tetrahydrodipicolinate. L-Aspartate 4-semialdehyde + Pyruvate <=> (2S,4S)-4-Hydroxy-2,3,4,5-tetrahydrodipicolinate + H2O (R10147, EC 4.3.3.7). Catalysed by 4-hydroxy-tetrahydrodipicolinate synthase: dapA (B1A86_00003465).
- (2S,4S)-4-Hydroxy-2,3,4,5-tetrahydrodipicolinate => 2,3,4,5-Tetrahydrodipicolinate. 2,3,4,5-Tetrahydrodipicolinate + NAD+ + H2O <=> (2S,4S)-4-Hydroxy-2,3,4,5-tetrahydrodipicolinate + NADH + H+ (R04198, EC 1.17.1.8). Catalysed by 4-hydroxy-tetrahydrodipicolinate reductase: B1A86_00003450.
- (2S,4S)-4-Hydroxy-2,3,4,5-tetrahydrodipicolinate => 2,3,4,5-Tetrahydrodipicolinate. 2,3,4,5-Tetrahydrodipicolinate + NADP+ + H2O <=> (2S,4S)-4-Hydroxy-2,3,4,5-tetrahydrodipicolinate + NADPH + H+ (R04199, EC 1.17.1.8). Catalysed by 4-hydroxy-tetrahydrodipicolinate reductase: B1A86_00003450.

Other genes on the map:
- asd (B1A86_00008730): aspartate-semialdehyde dehydrogenase [K00133; EC 1.2.1.11]

The pathway described above: Monobactam biosynthesis - Micrococcus sp. KBS0714
KEGG pathway mick00261
Class: Metabolism > Biosynthesis of other secondary metabolites
